Alanine, aspartate and glutamate metabolism - Xanthomonas graminis
KEGG pathway xgm00250
Organism: Xanthomonas graminis (Prokaryotes > Bacteria > other Gammaproteobacteria > Xanthomonas)
The steps and any description are KEGG's general ones. This genome's genes are matched to them by orthology.
Only part of this genome's gene assignments is listed here.
Class: Metabolism > Amino acid metabolism

Reactions
4-Aminobutanoate <=> Succinate semialdehyde. 4-Aminobutanoate + 2-Oxoglutarate <=> Succinate semialdehyde + L-Glutamate (R01648, EC 2.6.1.19). Catalysed by 4-aminobutyrate aminotransferase / (S)-3-amino-2-methylpropionate transaminase / 5-aminovalerate transaminase: KFS84_12230.
L-Glutamate <=> Ammonia + 2-Oxoglutarate. L-Glutamate + NAD+ + H2O <=> 2-Oxoglutarate + Ammonia + NADH + H+ (R00243, EC 1.4.1.2). Catalysed by glutamate dehydrogenase: KFS84_11170.
L-Glutamate <=> Ammonia + 2-Oxoglutarate. L-Glutamate + NADP+ + H2O <=> 2-Oxoglutarate + Ammonia + NADPH + H+ (R00248, EC 1.4.1.13). Catalysed by glutamate synthase (NADPH) large chain: gltB (KFS84_20320).
L-Glutamine + 2-Oxoglutarate => L-Glutamate. 2 L-Glutamate + NADP+ <=> L-Glutamine + 2-Oxoglutarate + NADPH + H+ (R00114, EC 1.4.1.13). Catalysed by glutamate synthase (NADPH) large chain: gltB.
L-Glutamate => L-Glutamine. ATP + L-Glutamate + Ammonia <=> ADP + Orthophosphate + L-Glutamine (R00253, EC 6.3.1.2). Catalysed by glutamine synthetase: glnA (KFS84_20110).
L-Glutamine => Ammonia + L-Glutamate. L-Glutamine + H2O <=> L-Glutamate + Ammonia (R00256, EC 6.3.5.5). Catalysed by carbamoyl-phosphate synthase large subunit: carB (KFS84_10090); carbamoyl-phosphate synthase small subunit: carA (KFS84_10100).
L-Glutamine => Carbamoyl phosphate. 2 ATP + L-Glutamine + HCO3- + H2O <=> 2 ADP + Orthophosphate + L-Glutamate + Carbamoyl phosphate (R00575, EC 6.3.5.5). Catalysed by carbamoyl-phosphate synthase large subunit: carB; carbamoyl-phosphate synthase small subunit: carA.
L-Glutamine => 5-Phosphoribosylamine. 5-Phosphoribosylamine + Diphosphate + L-Glutamate <=> L-Glutamine + 5-Phospho-alpha-D-ribose 1-diphosphate + H2O (R01072, EC 2.4.2.14). Catalysed by amidophosphoribosyltransferase: purF (KFS84_05340).
(S)-1-Pyrroline-5-carboxylate <=> L-Glutamate. (S)-1-Pyrroline-5-carboxylate + NAD+ + 2 H2O <=> L-Glutamate + NADH + H+ (R00707, EC 1.2.1.88). Catalysed by RHH-type transcriptional regulator, proline utilization regulon repressor / proline dehydrogenase / delta 1-pyrroline-5-carboxylate dehydrogenase: putA (KFS84_03300).
(S)-1-Pyrroline-5-carboxylate <=> L-Glutamate. (S)-1-Pyrroline-5-carboxylate + NADP+ + 2 H2O <=> L-Glutamate + NADPH + H+ (R00708, EC 1.2.1.88). Catalysed by RHH-type transcriptional regulator, proline utilization regulon repressor / proline dehydrogenase / delta 1-pyrroline-5-carboxylate dehydrogenase: putA.
L-Alanine <=> Pyruvate. L-Alanine + 2-Oxoglutarate <=> Pyruvate + L-Glutamate (R00258, EC 2.6.1.2). Catalysed by alanine-synthesizing transaminase: KFS84_04350.
L-Asparagine => L-Aspartate. L-Asparagine + H2O <=> L-Aspartate + Ammonia (R00485, EC 3.5.1.1). Catalysed by L-asparaginase: KFS84_16240.
L-Aspartate <=> L-Asparagine. ATP + L-Aspartate + L-Glutamine + H2O <=> AMP + Diphosphate + L-Asparagine + L-Glutamate (R00578, EC 6.3.5.4). Catalysed by asparagine synthase (glutamine-hydrolysing): asnB (KFS84_08400).
N6-(1,2-Dicarboxyethyl)-AMP => Fumarate. N6-(1,2-Dicarboxyethyl)-AMP <=> Fumarate + AMP (R01083, EC 4.3.2.2). Catalysed by adenylosuccinate lyase: purB (KFS84_11295).
L-Aspartate => N-(L-Arginino)succinate. ATP + L-Citrulline + L-Aspartate <=> AMP + Diphosphate + N-(L-Arginino)succinate (R01954, EC 6.3.4.5). Catalysed by argininosuccinate synthase: KFS84_07990.
N-(L-Arginino)succinate => Fumarate. N-(L-Arginino)succinate <=> Fumarate + L-Arginine (R01086, EC 4.3.2.1). Catalysed by argininosuccinate lyase: argH (KFS84_08015).
